phaeogem Pelvetia canaliculata: reductive glycine pathway of autotrophic CO2 fixation
Organism: Pelvetia canaliculata
6 reactions and 16 genes.

1. Acetate:CoA ligase (AMP-forming) (ACETATE--COA-LIGASE-RXN)
   CoA + acetate + ATP <-> acetyl-CoA + diphosphate + AMP  (cytosol)
   Genes: (P_canaliculata_contig28655_13105_1) or (P_canaliculata_contig2313_11256_1) or (P_canaliculata_contig5587_18568_1) or (P_canaliculata_contig4470_16763_1 and P_canaliculata_contig6_19247_1) or (P_canaliculata_contig520_18048_1) or (P_canaliculata_contig2505_11953_1) or (P_canaliculata_contig139_5010_1)

2. pyruvate oxidoreductase (PYRUFLAVREDUCT-RXN)
   pyruvate + CoA + 2 an oxidized ferredoxin [iron-sulfur] cluster <-> acetyl-CoA + CO2 + 2 a reduced ferredoxin [iron-sulfur] cluster + H+  (cytosol)
   Genes: P_canaliculata_contig1140_1800_1

3. Formate:tetrahydrofolate ligase (ADP-forming) (FORMATETHFLIG-RXN)
   a tetrahydrofolate + ATP + formate -> an N10-formyltetrahydrofolate + ADP + phosphate  (cytosol)
   Genes: (P_canaliculata_contig71_20622_1) or (P_canaliculata_contig13134_4066_1) or (P_canaliculata_contig1737_8785_1)

4. 5,10-Methenyltetrahydrofolate 5-hydrolase(decyclizing) (METHENYLTHFCYCLOHYDRO-RXN)
   a 5,10-methenyltetrahydrofolate + H2O <-> an N10-formyltetrahydrofolate + H+  (cytosol)
   Genes: (P_canaliculata_contig1737_8785_1) or (P_canaliculata_contig13134_4066_1) or (P_canaliculata_contig71_20622_1) or (P_canaliculata_contig21965_10815_1)

5. glycine synthase (GCVMULTI-RXN)
   glycine + a tetrahydrofolate + NAD+ <-> a 5,10-methylenetetrahydrofolate + ammonium + CO2 + NADH  (cytosol)
   Genes: (P_canaliculata_contig14284_5495_1 and P_canaliculata_contig1471_5947_1) or (P_canaliculata_contig708_20586_1)

6. 5,10-methylenetetrahydrofolate:NADP+ oxidoreductase (METHYLENETHFDEHYDROG-NADP-RXN)
   a 5,10-methylenetetrahydrofolate + NADP+ <-> a 5,10-methenyltetrahydrofolate + NADPH  (cytosol)
   Genes: (P_canaliculata_contig1737_8785_1) or (P_canaliculata_contig13134_4066_1) or (P_canaliculata_contig71_20622_1) or (P_canaliculata_contig21965_10815_1)